Alysiella filiformis DSM 16848

Carbohydrate-active enzymes of this genome, by CAZy family (locus or protein name [GenBank protein]).
Taxonomy ID: 194196
Lineage: cellular organisms; Bacteria; Pseudomonadati; Pseudomonadota; Betaproteobacteria; Neisseriales; Neisseriaceae; Alysiella
Glycoside Hydrolases (GH) in 11 proteins; GlycosylTransferases (GT) in 28 proteins; Carbohydrate Esterases (CE) in 1 proteins; Carbohydrate-Binding Modules (CBM) in 7 proteins

GH3 (1): H3L97_04930 (NagZ) [QMT32183.1]
GH13 (1): H3L97_09085 (GtfA) [QMT30876.1]
GH19 (1): H3L97_00380 [QMT31410.1]
GH23 (2): H3L97_11215 [QMT31250.1]; H3L97_04990 [QMT32192.1]
GH23+CBM50+CBM50 (1): H3L97_09565 [QMT30966.1]
GH37 (1): H3L97_08160 [QMT30712.1]
GH102 (1): H3L97_00500 [QMT31432.1]
GH103 (1): H3L97_04270 (MltB) [QMT32090.1]
GHnc (1): H3L97_09290 (MltG) [QMT32527.1]
GT2 (8): H3L97_09980 [QMT31036.1]; H3L97_10330 [QMT31100.1]; H3L97_09990 [QMT31038.1]; H3L97_03195 [QMT31900.1]; H3L97_06610 [QMT30432.1]; H3L97_00560 [QMT31442.1]; H3L97_10745 [QMT31172.1]; H3L97_03385 [QMT32433.1]
GT4 (1): H3L97_10325 [QMT32544.1]
GT5 (1): H3L97_00475 (GlgA) [QMT31428.1]
GT8 (1): H3L97_11660 [QMT31323.1]
GT9 (2): H3L97_07625 (WaaF) [QMT30620.1]; H3L97_02470 (WaaC) [QMT31771.1]
GT19 (1): H3L97_01370 (LpxB) [QMT31590.1]
GT25 (1): H3L97_10115 [QMT31061.1]
GT28 (1): H3L97_10075 (MurG) [QMT31053.1]
GT30 (1): H3L97_11760 (WaaA) [QMT32564.1]
GT32 (1): H3L97_10340 [QMT31102.1]
GT35 (1): H3L97_00480 [QMT31429.1]
GT41 (1): H3L97_07820 [QMT30652.1]
GT51 (1): H3L97_05735 [QMT32328.1]
GT52 (1): H3L97_09975 [QMT31035.1]
GT104 (1): H3L97_11205 (EarP) [QMT31248.1]
GT107+GT107 (1): H3L97_06695 [QMT30447.1]
GT119 (2): H3L97_10070 (FtsW) [QMT31052.1]; H3L97_07485 (RodA) [QMT30593.1]
GTnc (2): H3L97_09985 [QMT31037.1]; H3L97_09935 (PseG) [QMT31029.1]
CE11 (1): H3L97_02570 [QMT31791.1]
CBM48+GH13 (1): H3L97_00450 (GlgB) [QMT31424.1]
CBM50 (5): H3L97_09275 [QMT30913.1]; H3L97_00515 [QMT31434.1]; H3L97_07825 (LysM) [QMT30653.1]; H3L97_01345 [QMT31585.1]; H3L97_08100 [QMT30702.1]